Organism: Kushneria phyllosphaerae. Proteins placed by automatic annotation (unreviewed entries).

Sub-pathway: 2,5-dioxopentanoate from D-glucarate
Step 2 of 2: 5-dehydro-4-deoxyglucarate dehydratase (EC 4.2.1.41). Genes: KSP9073_03055 (A0A2R8CQ43)
  5-dehydro-4-deoxy-D-glucarate + H(+) = 2,5-dioxopentanoate + CO2 + H2O [RHEA:24608]

Pathway: D-glucarate degradation (carbohydrate acid metabolism) in Kushneria phyllosphaerae.
